Organism: Arabidopsis thaliana
Source: MapMan bin assignment (MapMan store resource 532)

Genes assigned to this bin (4):
LPP2, LPP3, PAP1, LPP4

MapMan bin: Lipid metabolism > glycerolipid metabolism > diacylglycerol biosynthesis > phosphatidate phosphatase (LPP-alpha)
Identifier: 5.2.2.1
Parent bin: Lipid metabolism > glycerolipid metabolism > diacylglycerol biosynthesis
